Methionine biosynthesis in Pragia fontium 24613

Genome GCF_001026985.1 (Gammaproteobacteria); 8 of 10 orthologous groups present.

- ThrA, Homoserine dehydrogenase (COG0460; EC 1.1.1.3): QQ39_RS03925 (WP_047780067.1, 819 aa), QQ39_RS16755 (WP_047782225.1, 811 aa)
- MetA, Homoserine O-succinyltransferase (COG1897; EC 2.3.1.46): QQ39_RS15805 (WP_047782072.1, 309 aa)
- MetC, Cystathionine gamma-synthase (COG0626; EC 2.5.1.48): QQ39_RS00930 (WP_047779562.1, 394 aa), QQ39_RS16760 (WP_047782226.1, 386 aa)
- MET17, O-acetylhomoserine sulfhydrylase (COG2873; EC 2.5.1.49): QQ39_RS09355 (WP_047781004.1, 422 aa)
- MetE, Methionine synthase II (cobalamin-independent) (COG0620; EC 2.1.1.14): QQ39_RS15090 (WP_047781958.1, 369 aa), QQ39_RS17530 (WP_047782351.1, 758 aa)
- MetH1, Methionine synthase I (cobalamin-dependent), methyltransferase domain (COG0646; EC 2.1.1.13): QQ39_RS15800 (WP_047782071.1, 1226 aa)
- MetH2, Methionine synthase I, cobalamin-binding domain (COG1410; EC 2.1.1.13): QQ39_RS15800 (WP_047782071.1, 1226 aa)
- MetK, S-adenosylmethionine synthetase (COG0192; EC 2.5.1.6): QQ39_RS03105 (WP_047779937.1, 384 aa)
Not found in this genome: MET2 (COG2021), MetK2 (COG1812)
